biotin biosynthesis I in Paraburkholderia fungorum
Subsystem of Paraburkholderia_fungorum_MAG_02__testmultiplegenomes_RAST_fbamodel_SEED_model (TheMEMOLab/SalmonMicrobialGenomeAtlas_SMGA), a genome-scale metabolic model of Paraburkholderia fungorum. It holds 7 reactions and 11 genes.
The model file names no subsystems; reactions are grouped by the subsystem or pathway that their identifiers have in BiGG, VMH, KEGG or MetaCyc, so a group may be only a fragment of its pathway.

reaction | equation | compartment | EC | gene rule | PMID
3 oxo glutaryl acp methyl ester synthase | Malonyl-acyl-carrierprotein- + Malonyl-acp-methyl-ester ⇌ CO2 + ACP + 3-Ketoglutaryl-ACP-methyl-ester | cytosol_0 | - | Paraburkholderia_fungorum_MAG_02__testmultiplegenomes.RAST.CDS.5142 or Paraburkholderia_fungorum_MAG_02__testmultiplegenomes.RAST.CDS.5141 or Paraburkholderia_fungorum_MAG_02__testmultiplegenomes.RAST.CDS.3137 or Paraburkholderia_fungorum_MAG_02__testmultiplegenomes.RAST.CDS.5138 or Paraburkholderia_fungorum_MAG_02__testmultiplegenomes.RAST.CDS.5127 | -
3-oxo-glutaryl-[acp] methyl ester reductase | NADPH + H+ + 3-Ketoglutaryl-ACP-methyl-ester ⇌ NADP + 3-Hydroxyglutaryl-ACP-methyl-ester | cytosol_0 | 1.1.1.100 | Paraburkholderia_fungorum_MAG_02__testmultiplegenomes.RAST.CDS.5140 or Paraburkholderia_fungorum_MAG_02__testmultiplegenomes.RAST.CDS.3140 | -
RXN-11477 | 3-Hydroxyglutaryl-ACP-methyl-ester → H2O + Enoylglutaryl-ACP-methyl-esters | cytosol_0 | 4.2.1.59 | Paraburkholderia_fungorum_MAG_02__testmultiplegenomes.RAST.CDS.8080 | -
biotin synthase | 2 S-Adenosyl-L-methionine + L-Cysteine + Dethiobiotin → L-Alanine + 2 L-Methionine + BIOT + 2 5'-Deoxyadenosine | cytosol_0 | 2.8.1.6 | Paraburkholderia_fungorum_MAG_02__testmultiplegenomes.RAST.CDS.339 | -
RXN-11479 | Malonyl-acyl-carrierprotein- + Glutaryl-ACP-methyl-esters → CO2 + ACP + 3-Ketopimeloyl-ACP-methyl-esters | cytosol_0 | 2.3.1.41 | Paraburkholderia_fungorum_MAG_02__testmultiplegenomes.RAST.CDS.5142 or Paraburkholderia_fungorum_MAG_02__testmultiplegenomes.RAST.CDS.5138 or Paraburkholderia_fungorum_MAG_02__testmultiplegenomes.RAST.CDS.5127 or Paraburkholderia_fungorum_MAG_02__testmultiplegenomes.RAST.CDS.5141 | -
3-oxo-pimeloyl-[acp] methyl ester reductase | NADPH + H+ + 3-Ketopimeloyl-ACP-methyl-esters ⇌ NADP + 3-hydroxypimeloyl-ACP-methyl-esters | cytosol_0 | 1.1.1.100 | (Paraburkholderia_fungorum_MAG_02__testmultiplegenomes.RAST.CDS.5947 or Paraburkholderia_fungorum_MAG_02__testmultiplegenomes.RAST.CDS.945) or Paraburkholderia_fungorum_MAG_02__testmultiplegenomes.RAST.CDS.5140 or Paraburkholderia_fungorum_MAG_02__testmultiplegenomes.RAST.CDS.3140 | -
RXN-11481 | 3-hydroxypimeloyl-ACP-methyl-esters → H2O + Enoylpimeloyl-ACP-methyl-esters | cytosol_0 | 4.2.1.59 | Paraburkholderia_fungorum_MAG_02__testmultiplegenomes.RAST.CDS.8080 | -